Organism: Deinococcus radiodurans R1 ATCC 13939 DSM 20539, genome GCF_000008565.1 (Deinococcota); 6 of 12 orthologous groups of one pathway present.

- RlmH, 23S rRNA pseudoU1915 N3-methylase RlmH (COG1576; EC 2.1.1.177): DR_RS03215 (WP_010887264.1, 146 aa)
  pseudouridine(1915) in 23S rRNA + S-adenosyl-L-methionine = N(3)-methylpseudouridine(1915) in 23S rRNA + S-adenosyl-L-homocysteine + H(+)
- RlmK, 23S rRNA G2069 N7-methylase RlmK or C1962 C5-methylase RlmI (COG1092; EC 2.1.1.264): DR_RS00260 (WP_010886697.1, 408 aa), DR_RS08650 (WP_051618807.1, 399 aa), DR_RS09385 (WP_010888469.1, 319 aa)
  guanosine(2069) in 23S rRNA + S-adenosyl-L-methionine = N(2)-methylguanosine(2069) in 23S rRNA + S-adenosyl-L-homocysteine + H(+)
- RlmL, 23S rRNA G2445 N2-methylase RlmL (COG0116; EC 2.1.1.173): DR_RS08525 (WP_010888304.1, 372 aa)
  guanosine(2445) in 23S rRNA + S-adenosyl-L-methionine = N(2)-methylguanosine(2445) in 23S rRNA + S-adenosyl-L-homocysteine + H(+)
- RlmN, 23S rRNA A2503 and tRNA A37 adenine C2-methylase RlmN (COG0820; EC 2.1.1.192): DR_RS04840 (WP_010887581.1, 346 aa)
  (1) adenosine(2503) in 23S rRNA + 2 reduced [2Fe-2S]-[ferredoxin] + 2 S-adenosyl-L-methionine = 2-methyladenosine(2503) in 23S rRNA + 5'-deoxyadenosine + L-methionine + 2 oxidized [2Fe-2S]-[ferredoxin] + S-adenosyl-L-homocysteine. (2) adenosine(37) in tRNA + 2 reduced [2Fe-2S]-[ferredoxin] + 2 S-adenosyl-L-methionine = 2-methyladenosine(37) in tRNA + 5'-deoxyadenosine + L-methionine + 2 oxidized [2Fe-2S]-[ferredoxin] + S-adenosyl-L-homocysteine
- RlhA, 23S rRNA C2501 and tRNA U34 5'-hydroxylation protein RlhA/YrrN/YrrO (COG0826): DR_RS10925 (WP_027479940.1, 853 aa)
- RluA, 23S rRNA- or tRNA-specific pseudouridine synthase RluA (COG0564; EC 5.4.99.28;EC 5.4.99.29): DR_RS04965 (WP_227086010.1, 253 aa), DR_RS08600 (WP_027479905.1, 304 aa), DR_RS09150 (WP_034351104.1, 322 aa)
  uridine(32) in tRNA = pseudouridine(32) in tRNA; uridine(746) in 23S rRNA = pseudouridine(746) in 23S rRNA
Not found in this genome: RlmE (COG0293), RlmF (COG3129), RlmJ (COG2961), RlmM (COG2933), MrnC (COG1939), YhaM (COG3481)

Pathway or system: 23S rRNA modification.
